Pentose phosphate pathway in Amycolatopsis methanolica 239

Class: Carbohydrate degradation. Proteins placed by automatic annotation (unreviewed entries).

Sub-pathway: D-glyceraldehyde 3-phosphate and beta-D-fructose 6-phosphate from D-ribose 5-phosphate and D-xylulose 5-phosphate (non-oxidative stage)
Step 2 of 3: transaldolase (EC 2.2.1.2). Genes: talA (AMETH_4093, A0A076MZZ8)
  D-sedoheptulose 7-phosphate + D-glyceraldehyde 3-phosphate = D-erythrose 4-phosphate + beta-D-fructose 6-phosphate [RHEA:17053]

Sub-pathway: D-ribulose 5-phosphate from D-glucose 6-phosphate (oxidative stage)
Step 1 of 3: glucose-6-phosphate dehydrogenase (NADP(+)) (EC 1.1.1.49); glucose-6-phosphate dehydrogenase [NAD(P)(+)] (EC 1.1.1.363). Genes: zwf (AMETH_4095, A0A076N2M7)
  D-glucose 6-phosphate + NADP(+) = 6-phospho-D-glucono-1,5-lactone + NADPH + H(+) [RHEA:15841]
Step 2 of 3: 6-phosphogluconolactonase (EC 3.1.1.31). Genes: pgl (AMETH_4097, A0A076MTW3)
  6-phospho-D-glucono-1,5-lactone + H2O = 6-phospho-D-gluconate + H(+) [RHEA:12556]
